Organism: Panicum virgatum
Source: SwitchgrassCyc enzyme list, placed on PMN pathways by enzyme name (computationally predicted pathway/genome database)

Reactions in order:
1. ATP + 5-phospho-α-D-ribose 1-diphosphate <=> 1-(5-phospho-β-D-ribosyl)-ATP + diphosphate (EC 2.4.2.17)
   enzyme: ATP phosphoribosyltransferase, encoded by Pavir.2NG387500, Pavir.2KG298145, Pavir.9KG578200, Pavir.9NG768100
2. 1-(5-phospho-β-D-ribosyl)-ATP + H2O => 1-(5-phospho-β-D-ribosyl)-AMP + diphosphate + H+ (EC 3.6.1.31)
   enzyme: phosphoribosyl-ATP pyrophosphatase, encoded by Pavir.5NG190600, Pavir.5KG211200
3. 1-(5-phospho-β-D-ribosyl)-AMP + H2O => 1-(5-phospho-β-D-ribosyl)-5-[(5-phosphoribosylamino)methylideneamino]imidazole-4-carboxamide (EC 3.5.4.19)
   enzyme: phosphoribosyl-AMP cyclohydrolase, encoded by Pavir.5NG190600, Pavir.5KG211200
4. 1-(5-phospho-β-D-ribosyl)-5-[(5-phosphoribosylamino)methylideneamino]imidazole-4-carboxamide => phosphoribulosylformimino-AICAR-phosphate (EC 5.3.1.16)
   enzyme: 1-(5-phosphoribosyl)-5-[(5-phosphoribosylamino)methylideneamino]imidazole-4-carboxamide isomerase, encoded by Pavir.3NG076934, Pavir.3KG261940
5. phosphoribulosylformimino-AICAR-phosphate + L-glutamine => H+ + L-glutamate + D-erythro-1-(imidazol-4-yl)-glycerol 3-phosphate + 5-amino-1-(5-phospho-D-ribosyl)imidazole-4-carboxamide (EC 4.3.2.10)
   enzyme: imidazole glycerol phosphate synthase, encoded by Pavir.9KG516400, Pavir.9NG670900
6. D-erythro-1-(imidazol-4-yl)-glycerol 3-phosphate => 3-(imidazol-4-yl)-2-oxopropyl phosphate + H2O (EC 4.2.1.19)
   enzyme: imidazoleglycerol-phosphate dehydratase, encoded by Pavir.7KG347300, Pavir.7NG394900, Pavir.4NG196516, Pavir.4NG158000
7. 3-(imidazol-4-yl)-2-oxopropyl phosphate + L-glutamate <=> L-histidinol phosphate + 2-oxoglutarate (EC 2.6.1.9)
   enzyme: histidinol-phosphate aminotransferase, encoded by Pavir.1NG453600, Pavir.1KG471600
8. L-histidinol phosphate + H2O => histidinol + phosphate (EC 3.1.3.15; location: periplasm (sensu Gram-negative Bacteria), cytosol)
   enzyme: histidinol-phosphatase, encoded by Pavir.5NG170300, Pavir.5KG170400
9. histidinol + NAD+ <=> H+ + histidinal + NADH (EC 1.1.1.23)
   enzyme: histidinol dehydrogenase, encoded by Pavir.9KG309471, Pavir.9NG080700
10. histidinal + NAD+ + H2O => 2 H+ + L-histidine + NADH (EC 1.1.1.23)
   enzyme: histidinal dehydrogenase, encoded by Pavir.9KG309471, Pavir.9NG080700

Genes (20): Pavir.2NG387500, Pavir.2KG298145, Pavir.9KG578200, Pavir.9NG768100, Pavir.5NG190600, Pavir.5KG211200, Pavir.3NG076934, Pavir.3KG261940, Pavir.9KG516400, Pavir.9NG670900, Pavir.7KG347300, Pavir.7NG394900, Pavir.4NG196516, Pavir.4NG158000, Pavir.1NG453600, Pavir.1KG471600, Pavir.5NG170300, Pavir.5KG170400, Pavir.9KG309471, Pavir.9NG080700

The pathway described above is: L-histidine biosynthesis

Identifier: HISTSYN-PWY
Pathway class: L-histidine Biosynthesis
Linked pathways: 5-amino-1-(5-phospho-D-ribosyl)imidazole-4-carboxamide -> Inosine-5'-phosphate Biosynthesis; 5-phospho-α-D-ribose 1-diphosphate -> PRPP biosynthesis
Evidence in the reference record: experimental

Summary (from the reference record of this pathway):
The pathway in plants is essentially the same as that operating in microorganisms. However, there are a few noteworthy differences between the plant enzymes and the microbial enzymes: 1) the second and third steps are catalyzed by a single bifunctional enzyme in plants. 2) the fifth step, conversion of phosphoribulosylformimino-AICAR-phosphate (BBM III) to D-erythro-1-(imidazol-4-yl)-glycerol 3-phosphate (IGP) and 5-amino-1-(5-phospho-D-ribosyl)imidazole-4-carboxamide (AICAR), requires two catalytic functions, including the transfer of an amide from L-glutamine, and a cyclization reaction. In prokaryotes, these two catalytic activities are encoded by two genes whose proteins form a complex. In yeast and plants, this conversion is catalyzed by a bifunctional enzyme. 3) like the yeast enzyme but unlike the E. coli enzyme, the plant imidazoleglycerol-phosphate dehydratase is a monofunctional enzyme lacking the histidinol phosphatase activity. In all organisms operating the pathway, the enzyme catalyzing the first step is feedback-inhibited by L-histidine. In plants, the entire pathway is located inside the chloroplast. Plant histidine biosynthesis has been recently reviewed in [PMID 16547652]. The overall level of histidine present in Arabidopsis plants seems to be controlled by the activity of the first enzyme in the pathway because overexpression of either AT1G58080 or AT1G09795 increases the total free histidine content measured in the rosette leaves of Arabidopsis plants. Meanwhile, overexpression of seven downstream genes in the pathway fails to increase the histidine levels [PMID 19486323].
